Organism: Setaria italica

Inferred computationally, by protein orthology, from the curated rice pathway; names of forms and residue numbers follow that pathway's proteins.

Steps:

Step 1: Arginine decarboxylase
L-Arg → CO2 + AGM
Takes place in: cytosol
Catalysed by: LOC101763965, arginine decarboxylase activity (EC 4.1.1.19)
Where:
  L-Arg = L-argininium(1+)
  AGM = agmatinium(2+)
Leads on, in another pathway, to: Agmatine deiminase

Genes (1): LOC101763965

Name of the pathway: Putrescine biosynthesis I
Plant Reactome R-SIT-1119447; GO: obsolete putrescine biosynthetic process from arginine (GO:0033388)

Part of: Amine and polyamine biosynthesis